L-valine biosynthesis in Thiothrix eikelboomii

Class: Amino-acid biosynthesis. Proteins placed by automatic annotation (unreviewed entries).

Sub-pathway: L-valine from pyruvate
Step 1 of 4: acetolactate synthase (EC 2.2.1.6). Genes: SAMN02745130_03397 (A0A1T4XSR9), SAMN02745130_03396 (A0A1T4XTT4)
  2 pyruvate + H(+) = (2S)-2-acetolactate + CO2 [RHEA:25249]
Step 2 of 4: ketol-acid reductoisomerase (NADP(+)) (EC 1.1.1.86); ketol-acid reductoisomerase [NAD(P)(+)] (EC 1.1.1.383). Genes: ilvC (SAMN02745130_03183, A0A1T4XMK8)
  (2R)-2,3-dihydroxy-3-methylbutanoate + NADP(+) = (2S)-2-acetolactate + NADPH + H(+) [RHEA:22068]
  (2R,3R)-2,3-dihydroxy-3-methylpentanoate + NADP(+) = (S)-2-ethyl-2-hydroxy-3-oxobutanoate + NADPH + H(+) [RHEA:13493]
Step 3 of 4: dihydroxy-acid dehydratase (EC 4.2.1.9). Genes: ilvD (SAMN02745130_02828, A0A1T4XDF3)
  (2R,3R)-2,3-dihydroxy-3-methylpentanoate = (S)-3-methyl-2-oxopentanoate + H2O [RHEA:27694]
  (2R)-2,3-dihydroxy-3-methylbutanoate = 3-methyl-2-oxobutanoate + H2O [RHEA:24809]
Step 4 of 4: branched-chain-amino-acid transaminase (EC 2.6.1.42). Genes: ilvE (SAMN02745130_00583, A0A1T4VYB8)
  L-leucine + 2-oxoglutarate = 4-methyl-2-oxopentanoate + L-glutamate [RHEA:18321]
  L-isoleucine + 2-oxoglutarate = (S)-3-methyl-2-oxopentanoate + L-glutamate [RHEA:24801]
  L-valine + 2-oxoglutarate = 3-methyl-2-oxobutanoate + L-glutamate [RHEA:24813]
Step 4 of 4: branched-chain-amino-acid transaminase (EC 2.6.1.42). Genes: ilvE (SAMN02745130_03289, A0A1T4XQ60)
  L-leucine + 2-oxoglutarate = 4-methyl-2-oxopentanoate + L-glutamate [RHEA:18321]
  L-valine + 2-oxoglutarate = 3-methyl-2-oxobutanoate + L-glutamate [RHEA:24813]
  L-isoleucine + 2-oxoglutarate = (S)-3-methyl-2-oxopentanoate + L-glutamate [RHEA:24801]
